# Nucleotide metabolism > purines > catabolism > guanosine deaminase (GSDA)

Organism: Gossypium hirsutum
Source: MapMan bin assignment (PLAZA 5.0)

Genes assigned to this bin (3):
- Gohir.A11G255800
- Gohir.D11G265600
- Gohir.A11G255900

Identifier: 6.1.5.2
Parent bin: Nucleotide metabolism > purines > catabolism
